# Clostridium butyricum DSM 10702

Carbohydrate-active enzymes of this genome, by CAZy family (locus or protein name [GenBank protein]).
Taxonomy ID: 1492
Lineage: cellular organisms; Bacteria; Bacillati; Bacillota; Clostridia; Eubacteriales; Clostridiaceae; Clostridium
Glycoside Hydrolases (GH) in 82 proteins; GlycosylTransferases (GT) in 52 proteins; Polysaccharide Lyases (PL) in 5 proteins; Carbohydrate Esterases (CE) in 13 proteins; Carbohydrate-Binding Modules (CBM) in 19 proteins

GH1 (10): FF104_02305 [QMW89813.1]; FF104_03015 [QMW89953.1]; FF104_20445 (AscB) [QMW93278.1]; FF104_19850 [QMW93168.1]; FF104_02390 [QMW89830.1]; FF104_12290 [QMW91715.1]; FF104_00375 [QMW89471.1]; FF104_02435 (fragment) [QMW89839.1]; FF104_02360 [QMW89824.1]; FF104_02285 [QMW89809.1]
GH2 (1): FF104_03610 [QMW90065.1]
GH3 (1): FF104_18115 (fragment) [QMW92848.1]
GH4 (4): FF104_19480 [QMW93099.1]; FF104_02280 [QMW89808.1]; FF104_02400 [QMW89832.1]; FF104_20355 [QMW93262.1]
GH5 (2): FF104_18635 [QMW92946.1]; FF104_01705 [QMW89696.1]
GH5+CBM35 (1): FF104_04180 [QMW90174.1]
GH13 (8): FF104_19090 (TreC) [QMW93024.1]; FF104_13520 [QMW91957.1]; FF104_11075 [QMW91485.1]; FF104_03455 (GtfA) [QMW90035.1]; FF104_16530 [QMW92495.1]; FF104_06935 (PulA) [QMW90701.1]; FF104_13345 [QMW91922.1]; FF104_09735 [QMW91230.1]
GH13+CBM25+CBM25+CBM25 (1): FF104_09925 [QMW91264.1]
GH13+CBM26+CBM26+CBM26 (1): FF104_02235 [QMW89799.1]
GH13+CBM26+CBM26+CBM26+CBM26+CBM26+CBM26 (1): FF104_03415 [QMW90028.1]
GH16 (2): FF104_02505 [QMW89852.1]; FF104_03430 [QMW90030.1]
GH16+CBM4+CBM4+CBM4+CBM4 (1): FF104_19860 [QMW93170.1]
GH18 (1): FF104_03080 [QMW89963.1]
GH23 (2): FF104_16090 [QMW92413.1]; FF104_04230 [QMW90183.1]
GH24 (1): FF104_12520 [QMW91761.1]
GH25 (4): FF104_08865 [QMW91074.1]; FF104_11595 [QMW91586.1]; FF104_13060 [QMW91867.1]; FF104_14940 [QMW92229.1]
GH28 (1): FF104_10005 [QMW91280.1]
GH31 (2): FF104_15340 [QMW92304.1]; FF104_18110 (YicI) [QMW92847.1]
GH32 (2): FF104_00640 [QMW89510.1]; FF104_18370 [QMW92896.1]
GH36 (2): FF104_03465 [QMW90037.1]; FF104_02935 [QMW89937.1]
GH38 (1): FF104_18580 (MngB) [QMW92935.1]
GH42 (2): FF104_03585 [QMW90060.1]; FF104_20245 [QMW93240.1]
GH43+CBM91 (1): FF104_18640 [QMW92947.1]
GH53 (1): FF104_20240 [QMW93239.1]
GH77 (2): FF104_13905 (MalQ) [QMW92029.1]; FF104_16540 (MalQ) [QMW92497.1]
GH88 (1): FF104_00550 [QMW89492.1]
GH95 (1): FF104_18125 [QMW92850.1]
GH105 (1): FF104_10025 [QMW91282.1]
GH112 (1): FF104_15910 (GnpA) [QMW92396.1]
GH126 (1): FF104_06695 (fragment) [QMW92764.1]
GH130 (1): FF104_02985 [QMW89947.1]
GH133 (1): FF104_06930 [QMW90700.1]
GH170 (2): FF104_16235 [QMW92438.1]; FF104_19455 [QMW93094.1]
GH190 (2): FF104_17645 [QMW92695.1]; FF104_01435 [QMW89645.1]
GHnc (4): FF104_09570 [QMW91197.1]; FF104_00680 [QMW89518.1]; FF104_02175 [QMW92743.1]; FF104_02180 [QMW89788.1]
GT1 (1): FF104_09260 [QMW91141.1]
GT2 (15): FF104_01925 [QMW89740.1]; FF104_01910 [QMW89737.1]; FF104_15060 [QMW92252.1]; FF104_14405 [QMW92126.1]; FF104_02545 [QMW89860.1]; FF104_09080 [QMW91109.1]; FF104_01955 [QMW89746.1]; FF104_14410 [QMW92127.1]; FF104_02535 [QMW89858.1]; FF104_01970 [QMW89748.1]; FF104_11305 [QMW91529.1]; FF104_01825 [QMW89720.1]; FF104_14590 [QMW92160.1]; FF104_10325 [QMW91342.1]; FF104_11295 [QMW91527.1]
GT2+GT2 (2): FF104_14400 [QMW92125.1]; FF104_01945 [QMW89744.1]
GT2+GT4 (2): FF104_01860 [QMW89727.1]; FF104_18180 [QMW92861.1]
GT2+GTnc (1): FF104_01855 [QMW89726.1]
GT4 (8): FF104_11315 [QMW91531.1]; FF104_02645 [QMW89880.1]; FF104_04705 [QMW90270.1]; FF104_15715 [QMW92369.1]; FF104_11320 [QMW91532.1]; FF104_15695 [QMW92366.1]; FF104_18170 [QMW92859.1]; FF104_02585 [QMW89868.1]
GT5 (1): FF104_00960 (GlgA) [QMW89568.1]
GT26 (2): FF104_04690 [QMW90267.1]; FF104_11330 [QMW91534.1]
GT28 (2): FF104_14565 [QMW92155.1]; FF104_15625 [QMW92352.1]
GT35 (3): FF104_00965 (fragment) [QMW89569.1]; FF104_13900 [QMW92028.1]; FF104_16420 [QMW92473.1]
GT51 (1): FF104_03950 [QMW90132.1]
GT84+GH189+GH94 (1): FF104_01710 [QMW89697.1]
GT119 (4): FF104_10805 (SpovE) [QMW91431.1]; FF104_15085 (RodA) [QMW92256.1]; FF104_15195 (RodA) [QMW92276.1]; FF104_01330 [QMW89626.1]
GT121 (1): FF104_04710 [QMW90271.1]
GTnc (5): FF104_04700 [QMW90269.1]; FF104_11300 [QMW91528.1]; FF104_15575 [QMW92342.1]; FF104_15065 [QMW92253.1]; FF104_15055 (fragment) [QMW92251.1]
PL1+PL9 (1): FF104_20580 [QMW93302.1]
PL9 (1): FF104_10190 [QMW91315.1]
PL12 (1): FF104_00580 [QMW89498.1]
CE2 (1): FF104_03010 [QMW89952.1]
CE4 (7): FF104_15795 [QMW92385.1]; FF104_18765 [QMW92969.1]; FF104_20110 [QMW93218.1]; FF104_06525 [QMW90625.1]; FF104_04725 (PdaA) [QMW90274.1]; FF104_14715 [QMW92185.1]; FF104_13720 [QMW91996.1]
CE7 (2): FF104_02910 [QMW89932.1]; FF104_02905 [QMW89931.1]
CE8+PL9 (1): FF104_20585 [QMW93303.1]
CE9 (2): FF104_15895 (NagA) [QMW92393.1]; FF104_16260 (NagA) [QMW92443.1]
CBM27+GH26+CBM23 (1): FF104_12870 [QMW91829.1]
CBM34+GH13 (3): FF104_11845 [QMW91634.1]; FF104_16410 [QMW92471.1]; FF104_00970 [QMW89570.1]
CBM41+CBM41+CBM48+GH13 (1): FF104_06535 (PulA) [QMW90627.1]
CBM48+GH13 (4): FF104_07780 (GlgX) [QMW90863.1]; FF104_00955 (GlgB) [QMW89567.1]; FF104_11565 (GlgB) [QMW91580.1]; FF104_13515 (PulA) [QMW91956.1]
CBM50 (1): FF104_15675 [QMW92362.1]
CBM61+CBM61+CBM61+GH53 (1): FF104_10290 [QMW91335.1]